Tetrahydrofolylpolyglutamate biosynthesis in Citrus x clementina

Class: Cofactor biosynthesis. Proteins placed by automatic annotation (unreviewed entries).

Member: tetrahydrofolate synthase (EC 6.3.2.17). Genes: CICLE_v10004610mg (V4RK01), CICLE_v10031375mg (V4TGK7)
  (6S)-5,6,7,8-tetrahydrofolyl-(gamma-L-Glu)(n) + L-glutamate + ATP = (6S)-5,6,7,8-tetrahydrofolyl-(gamma-L-Glu)(n+1) + ADP + phosphate + H(+) [RHEA:10580]
